Biosynthesis of type II polyketide products in Mycolicibacterium llatzerense
Subsystem of 280871.6 (emmamglass/ProbioticsAndWomensHealth), a genome-scale metabolic model of Mycolicibacterium llatzerense. It holds 6 reactions and 5 genes.
The model file names no subsystems; reactions are grouped by the subsystem or pathway that their identifiers have in BiGG, VMH, KEGG or MetaCyc, so a group may be only a fragment of its pathway.
The model names genes by KEGG entries, such as myn:MyAD_01000. These are probably homologs, not this organism's own genes.

- (S)-Hemiketal -> (S)-DNPA + H2O in the cytosol. R09308 (EC 4.2.1.-), encoded by myn:MyAD_01000.
- (S)-DNPA + 2 H+ <-> 5-Deoxodihydrokalafungin in the cytosol. rxn04527, encoded by sdv:BN159_2506.
- epsilon-Rhodomycin T + H2O <-> 15-Demethoxy-epsilon-rhodomycin + Methanol + H+ in the cytosol. epsilon-rhodomycin-T acylhydrolase, encoded by ag:AAA83422.
- Premithramycin B + NADPH + O2 + 2 H+ -> 4'-keto-mithramycin + NADP + CO2 in the cytosol. premithramycin-B,NADPH:oxygen oxidoreductase (EC 1.14.13.-), encoded by ag:CAK50794.
- (1R,2R,4S)-2-ethyl-2,7-dihydroxy-1-(methoxycarbonyl)-6,11-dioxo-4-{[2,3,6-trideoxy-4-O-{2,6-dideoxy-4-O-[(2S,5S,6S)-5-hydroxy-6-methyltetrahydro-2H-pyran-2-yl]-alpha-L-lyxo-hexopyranosyl}-3-(dimethylammonio)-alpha-L-lyxo-hexopyranosyl]oxy}-1,2,3,4,6,11-hexahydrotetracen-5-olate + O2 -> (1R,2R,4S)-2-ethyl-2,7-dihydroxy-1-(methoxycarbonyl)-6,11-dioxo-4-{[2,3,6-trideoxy-4-O-{2,6-dideoxy-4-O-[(2R,6S)-6-methyl-5-oxotetrahydro-2H-pyran-2-yl]-alpha-L-lyxo-hexopyranosyl}-3-(dimethylammonio)-alpha-L-lyxo-hexopyranosyl]oxy}-1,2,3,4,6,11-hexahydrotetracen-5-olate + H2O2 in the cytosol. aclacinomycin N:oxygen oxidoreductase (EC 1.1.3.-, 1.1.3.45), encoded by ag:ABI15166.
- O2 + (1R,2R,4S)-2-ethyl-2,7-dihydroxy-1-(methoxycarbonyl)-6,11-dioxo-4-{[2,3,6-trideoxy-4-O-{2,6-dideoxy-4-O-[(2R,6S)-6-methyl-5-oxotetrahydro-2H-pyran-2-yl]-alpha-L-lyxo-hexopyranosyl}-3-(dimethylammonio)-alpha-L-lyxo-hexopyranosyl]oxy}-1,2,3,4,6,11-hexahydrotetracen-5-olate -> (1R,2R,4S)-2-ethyl-2,7-dihydroxy-1-(methoxycarbonyl)-6,11-dioxo-4-{[2,3,6-trideoxy-4-O-{2,6-dideoxy-4-O-[(2R,6S)-6-methyl-5-oxo-5,6-dihydro-2H-pyran-2-yl]-alpha-L-lyxo-hexopyranosyl}-3-(dimethylazaniumyl)-alpha-L-lyxo-hexopyranosyl]oxy}-1,2,3,4,6,11-hexahydrotetracen-5-olate + H2O2 in the cytosol. aclacinomycin A:oxygen oxidoreductase (EC 1.3.3.-, 1.3.3.14), encoded by ag:ABI15166.